A KEGG organism pathway
Organism: Papio anubis (olive baboon) (Eukaryotes > Animals > Mammals > Primates)
Derived from the reference map by orthology, which does not show that the pathway is active here.

## Interactions and regulation (reference wiring, genes placed by orthology)
- Key: -> activation, -| inhibition, => induced expression, =| repressed expression, --- binding, -+- dissociation, ..> indirect effect, -/- lost interaction, ... state change.
- BGC 945 -| TYMS
- Plevitrexed (INN) -| TYMS
- Talotrexin ammonium (USAN) -| DHFR group (DHFR, DHFR2, 101021316 [DHFR], 116274445 [DHFR])
- Trimetrexate (USAN/INN) -| DHFR group
- CHUK/IKBKB -> NFKB1/RELA (indirect effect)
- NFKB1/RELA => IL1B; IL6

## Genes
- DHFR (101000615): dihydrofolate reductase [K00287; EC 1.5.1.3]
- DHFR2 (101008572): dihydrofolate reductase 2, mitochondrial [K00287; EC 1.5.1.3]
- 101021316: dihydrofolate reductase [K00287; EC 1.5.1.3]
- 116274445: dihydrofolate reductase [K00287; EC 1.5.1.3]
- MTR (101015062): methionine synthase isoform X1 [K00548; EC 2.1.1.13]
- TYMS (101022652): thymidylate synthase isoform X1 [K00560; EC 2.1.1.45]
- SHMT1 (101020661): serine hydroxymethyltransferase, cytosolic isoform X2 [K00600; EC 2.1.2.1]
- SHMT2 (101024956): serine hydroxymethyltransferase, mitochondrial isoform X1 [K00600; EC 2.1.2.1]
- ATIC (101004381): bifunctional purine biosynthesis protein PURH [K00602; EC 2.1.2.3, 3.5.4.10]
- GGH (101017510): gamma-glutamyl hydrolase [K01307; EC 3.4.19.9]
- FPGS (101004987): folylpolyglutamate synthase, mitochondrial isoform X1 [K01930; EC 6.3.2.17]
- NFKB1 (101026781): nuclear factor NF-kappa-B p105 subunit isoform X6 [K02580]
- CHUK (100998877): inhibitor of nuclear factor kappa-B kinase subunit alpha isoform X1 [K04467; EC 2.7.11.10]
- IL1B (101023446): interleukin-1 beta [K04519]
- RELA (101017078): transcription factor p65 isoform X1 [K04735]
- IL6 (100381195): interleukin-6 precursor [K05405]
- ABCC1 (101003381): multidrug resistance-associated protein 1 isoform X1 [K05665; EC 7.6.2.3]
- ABCC2 (100998535): canalicular multispecific organic anion transporter 1 [K05666]
- ABCC3 (101014971): canalicular multispecific organic anion transporter 2 isoform X3 [K05667]
- ABCC4 (101003028): multidrug resistance-associated protein 4 isoform X1 [K05673]
- ABCG2 (101017120): broad substrate specificity ATP-binding cassette transporter ABCG2 [K05681]
- IKBKB (101016447): inhibitor of nuclear factor kappa-B kinase subunit beta isoform X5 [K07209; EC 2.7.11.10]
- GART (100137547): trifunctional purine biosynthetic protein adenosine-3 [K11787; EC 6.3.4.13, 2.1.2.2, 6.3.3.1]
- FOLR3 (101000220): folate receptor gamma isoform X1 [K13649]
- 101000788: folate receptor gamma-like [K13649]
- FOLR1 (101001135): folate receptor alpha [K13649]
- 116269732: folate receptor beta [K13649]
- SLC19A1 (101009605): reduced folate transporter [K14609]
- SLC46A1 (101023836): proton-coupled folate transporter isoform X2 [K14613]
- MTHFR (101019898): methylenetetrahydrofolate reductase isoform X1 [K25004; EC 1.5.1.53]

This pathway is Antifolate resistance - Papio anubis (olive baboon).
KEGG pathway panu01523
Class: Human Diseases > Drug resistance: antineoplastic

Since the 1940s, antifolates have played a pivotal role in drug treatment of malignant, microbial, parasitic and chronic inflammatory diseases. The molecular basis of the anti-proliferative activity of antifolates relies on inhibition of key enzymes in folate metabolism, which results in disruption of purine and thymidylate biosynthesis, inhibition of DNA replication and cell death. The anti-inflammatory properties of antifolate have been most strongly related to its ability to block the release of pro-inflammatory cytokines such as tumour necrosis factor (TNF)-alpha or interleukin (IL)-1beta. Cells may develop resistance to an antifolate drug by virtue of impaired drug transport into cells, augmented drug export, impaired activation of antifolates through polyglutamylation, augmented hydrolysis of antifolate polyglutamates, increased expression and mutation of target enzymes, and the augmentation of cellular tetrahydrofolate-cofactor pools in cells.

## Related pathways
- Purine metabolism; One carbon pool by folate; NF-kappa B signaling pathway; Endocytosis
